Propanoate degradation in Microbulbifer agarilyticus

Class: Organic acid metabolism. Proteins placed by automatic annotation (unreviewed entries).

Member: aconitate hydratase (EC 4.2.1.3); 2-methylisocitrate dehydratase (EC 4.2.1.99). Genes: Mag101_07145 (A0A1Q2M585)
  citrate = D-threo-isocitrate [RHEA:10336]
  (2S,3R)-3-hydroxybutane-1,2,3-tricarboxylate = 2-methyl-cis-aconitate + H2O [RHEA:17941]
Member: methylisocitrate lyase (EC 4.1.3.30). Genes: prpB (Mag101_07855, A0A1Q2M4I0)
  (2S,3R)-3-hydroxybutane-1,2,3-tricarboxylate = pyruvate + succinate [RHEA:16809]
